One subsystem of EMBL GEMs Dyadobacter crusticola DSM 16708, a genome-scale metabolic model of Dyadobacter crusticola DSM 16708: 31 reactions and 15 genes.
The model file names no subsystems; reactions are grouped by the subsystem or pathway that their identifiers have in BiGG, VMH, KEGG or MetaCyc, so a group may be only a fragment of its pathway.

1. D-alanine-D-alanine dipeptidase, EC 3.4.13.22
   D-Alanyl-D-alanine + H2O => 2 D-Alanine  (cytosol)
   Genes: WP_031529377.1

2. Murein D,D-endopeptidase (murein5px4p) (periplasm)
   H2O + Two disacharide linked murein units, pentapeptide crosslinked tetrapeptide (A2pm->D-ala) (middle of chain) => Two linked disacharide pentapeptide and tetrapeptide murein units (uncrosslinked, middle of chain)  (periplasm)
   Genes: WP_031529167.1

3. Murein D,D-endopeptidase (murein4px4px4p) (periplasm)
   H2O + Three disacharide linked murein units (tetrapeptide crosslinked tetrapeptide (A2pm->D-ala) & tetrapeptide corsslinked tetrapeptide (A2pm->D-ala)) (middle of chain) => Three disacharide linked murein units (tetrapeptide crosslinked tetrapeptide (A2pm->D-ala), one uncrosslinked tetrapaptide) (middle of chain)  (periplasm)
   Genes: WP_031529167.1

4. Murein lytic transglycosylase (murein4px4p4p) (periplasm)
   Three disacharide linked murein units (tetrapeptide crosslinked tetrapeptide (A2pm->D-ala), one uncrosslinked tetrapaptide) (middle of chain) => N-Acetyl-D-glucosamine(anhydrous)N-Acetylmuramyl-tetrapeptide + Two disacharide linked murein units, tetrapeptide corsslinked tetrapeptide (A2pm->D-ala) (middle of chain)  (periplasm)
   Genes: WP_031528637.1

5. N-Acetyl-D-glucosamine(anhydrous)N-Acetylmuramyl-tetrapeptide amidase (periplasm)
   N-Acetyl-D-glucosamine(anhydrous)N-Acetylmuramyl-tetrapeptide + H2O => L-alanine-D-glutamate-meso-2,6-diaminoheptanedioate-D-alanine + N-Acetyl-D-glucosamine(anhydrous)N-Acetylmuramic acid  (periplasm)
   Genes: WP_031528388.1

6. Tetrapeptide (LalaDgluMdapDala) transport via ABC system (periplasm)
   ATP [cytosol] + H2O [cytosol] + L-alanine-D-glutamate-meso-2,6-diaminoheptanedioate-D-alanine [periplasm] => L-alanine-D-glutamate-meso-2,6-diaminoheptanedioate-D-alanine [cytosol] + ADP [cytosol] + H+ [cytosol] + Phosphate [cytosol]

7. Tetrapeptide L,D-carboxypeptidase
   L-alanine-D-glutamate-meso-2,6-diaminoheptanedioate-D-alanine + H2O => L-alanine-D-glutamate-meso-2,6-diaminoheptanedioate + D-Alanine  (cytosol)
   Genes: WP_031526844.1

8. UDP-N-acetylmuramate:L-alanyl-gamma-D-glutamyl-meso-diaminopimelate ligase
   L-alanine-D-glutamate-meso-2,6-diaminoheptanedioate + ATP + UDP-N-acetylmuramate => ADP + H+ + Phosphate + UDP-N-acetylmuramoyl-L-alanyl-D-gamma-glutamyl-meso-2,6-diaminopimelate  (cytosol)
   Genes: WP_031528895.1

9. UDP-N-acetylmuramate:L-alanyl-gamma-D-glutamyl-meso-diaminopimelate-D-alanine ligase
   L-alanine-D-glutamate-meso-2,6-diaminoheptanedioate-D-alanine + ATP + UDP-N-acetylmuramate => ADP + H+ + Phosphate + UDP-N-acetylmuramoyl-L-alanyl-D-gamma-glutamyl-meso-2,6-diaminopimelate-D-alanine  (cytosol)
   Genes: WP_031528895.1

10. UDP-N-acetylmuramoyl-L-alanyl-D-gamma-glutamyl-meso-2,6-diaminopimelate-D-alanine L,D-carboxypeptidase
   H2O + UDP-N-acetylmuramoyl-L-alanyl-D-gamma-glutamyl-meso-2,6-diaminopimelate-D-alanine => D-Alanine + UDP-N-acetylmuramoyl-L-alanyl-D-gamma-glutamyl-meso-2,6-diaminopimelate  (cytosol)
   Genes: WP_031526844.1

11. GlcNAc-anhMurNAc transport in via proton symport (periplasm)
   N-Acetyl-D-glucosamine(anhydrous)N-Acetylmuramic acid [periplasm] + H+ [periplasm] => N-Acetyl-D-glucosamine(anhydrous)N-Acetylmuramic acid [cytosol] + H+ [cytosol]

12. N-Acetyl-D-glucosamine(anhydrous)N-Acetylmuramyl beta -1,4-N-acetylglucosaminidase
   N-Acetyl-D-glucosamine(anhydrous)N-Acetylmuramic acid + H2O => N-Acetyl-D-glucosamine + 1,6-anhydrous-N-Acetylmuramate  (cytosol)
   Genes: WP_031527666.1

13. N-acetylglucosamine kinase, EC 2.7.1.59
   N-Acetyl-D-glucosamine + ATP => N-Acetyl-D-glucosamine 6-phosphate + ADP + H+  (cytosol)

14. 1,6-anhydrous-N-Acetylmuramate kinase
   1,6-anhydrous-N-Acetylmuramate + ATP + H2O => N-acetylmuramate 6-phosphate + ADP + H+  (cytosol)
   Genes: WP_031528422.1

15. GlcNAc-anhMurNAc tetrapeptide transport in via proton symport (periplasm)
   N-Acetyl-D-glucosamine(anhydrous)N-Acetylmuramyl-tetrapeptide [periplasm] + H+ [periplasm] => N-Acetyl-D-glucosamine(anhydrous)N-Acetylmuramyl-tetrapeptide [cytosol] + H+ [cytosol]

16. N-Acetyl-D-glucosamine(anhydrous)N-Acetylmuramyl-tetrapeptide amidase
   N-Acetyl-D-glucosamine(anhydrous)N-Acetylmuramyl-tetrapeptide + H2O => L-alanine-D-glutamate-meso-2,6-diaminoheptanedioate-D-alanine + N-Acetyl-D-glucosamine(anhydrous)N-Acetylmuramic acid  (cytosol)
   Genes: WP_031528388.1

17. N-Acetyl-D-glucosamine(anhydrous)N-Acetylmuramyl-tetrapeptide L,D-carboxypeptidase
   N-Acetyl-D-glucosamine(anhydrous)N-Acetylmuramyl-tetrapeptide + H2O => D-Alanine + N-Acetyl-D-glucosamine(anhydrous)N-Acetylmuramyl-tripeptide  (cytosol)
   Genes: WP_031526844.1

18. N-Acetyl-D-glucosamine(anhydrous)N-Acetylmuramyl-tripeptide amidase
   N-Acetyl-D-glucosamine(anhydrous)N-Acetylmuramyl-tripeptide + H2O => L-alanine-D-glutamate-meso-2,6-diaminoheptanedioate + N-Acetyl-D-glucosamine(anhydrous)N-Acetylmuramic acid  (cytosol)
   Genes: WP_031528388.1

19. N-Acetyl-D-glucosamine(anhydrous)N-Acetylmuramyl-tripeptide beta -1,4-N-acetylglucosaminidase
   N-Acetyl-D-glucosamine(anhydrous)N-Acetylmuramyl-tripeptide + H2O => N-Acetyl-D-glucosamine + 1,6-anhydrous-N-Acetylmuramyl-tripeptide  (cytosol)
   Genes: WP_031527666.1

20. Anhydrous-N-Acetylmuramyl-tripeptide amidase
   1,6-anhydrous-N-Acetylmuramyl-tripeptide + H2O => L-alanine-D-glutamate-meso-2,6-diaminoheptanedioate + 1,6-anhydrous-N-Acetylmuramate  (cytosol)
   Genes: WP_031528388.1

21. N-Acetyl-D-glucosamine(anhydrous)N-Acetylmuramyl-tetrapeptide beta -1,4-N-acetylglucosaminidase
   N-Acetyl-D-glucosamine(anhydrous)N-Acetylmuramyl-tetrapeptide + H2O => N-Acetyl-D-glucosamine + 1,6-anhydrous-N-Acetylmuramyl-tetrapeptide  (cytosol)
   Genes: WP_031527666.1

22. Anhydrous-N-Acetylmuramyl-tetrapeptide amidase
   1,6-anhydrous-N-Acetylmuramyl-tetrapeptide + H2O => L-alanine-D-glutamate-meso-2,6-diaminoheptanedioate-D-alanine + 1,6-anhydrous-N-Acetylmuramate  (cytosol)
   Genes: WP_031528388.1

23. Anhydrous-N-Acetylmuramyl-tetrapeptide L,D-carboxypeptidase
   1,6-anhydrous-N-Acetylmuramyl-tetrapeptide + H2O => D-Alanine + 1,6-anhydrous-N-Acetylmuramyl-tripeptide  (cytosol)
   Genes: WP_031526844.1

24. Murein D,D-endopeptidase (murein4px4p) (periplasm)
   H2O + Two disacharide linked murein units, tetrapeptide corsslinked tetrapeptide (A2pm->D-ala) (middle of chain) => Two linked disacharide tetrapeptide murein units (uncrosslinked, middle of chain)  (periplasm)
   Genes: WP_031529167.1

25. Murein lytic transglycosylase (murein4p4p) (periplasm)
   Two linked disacharide tetrapeptide murein units (uncrosslinked, middle of chain) => 2 N-Acetyl-D-glucosamine(anhydrous)N-Acetylmuramyl-tetrapeptide  (periplasm)
   Genes: WP_031528637.1

26. Murein L,D-endopeptidase (murein5px3p) (periplasm)
   H2O + Two disacharide linked murein units, pentapeptide corsslinked tripeptide (A2pm->A2pm) (middle of chain) => Two linked disacharide pentapeptide and tripeptide murein units (uncrosslinked, middle of chain)  (periplasm)
   Genes: WP_031526829.1 or WP_031526830.1 or WP_031527698.1 or WP_031528854.1 or WP_031529404.1 or WP_031530569.1 or WP_031530838.1

27. Murein lytic transglycosylase (murein4p3p) (periplasm)
   Two linked disacharide tetrapeptide and tripeptide murein units (uncrosslinked, middle of chain) => N-Acetyl-D-glucosamine(anhydrous)N-Acetylmuramyl-tripeptide + N-Acetyl-D-glucosamine(anhydrous)N-Acetylmuramyl-tetrapeptide  (periplasm)
   Genes: WP_031528637.1

28. N-Acetyl-D-glucosamine(anhydrous)N-Acetylmuramyl-tripeptide amidase (periplasm)
   N-Acetyl-D-glucosamine(anhydrous)N-Acetylmuramyl-tripeptide + H2O => L-alanine-D-glutamate-meso-2,6-diaminoheptanedioate + N-Acetyl-D-glucosamine(anhydrous)N-Acetylmuramic acid  (periplasm)
   Genes: WP_031528388.1

29. Tripeptide (LalaDgluMdap) transport via ABC system (periplasm)
   ATP [cytosol] + H2O [cytosol] + L-alanine-D-glutamate-meso-2,6-diaminoheptanedioate [periplasm] => L-alanine-D-glutamate-meso-2,6-diaminoheptanedioate [cytosol] + ADP [cytosol] + H+ [cytosol] + Phosphate [cytosol]

30. GlcNAc-anhMurNAc tripeptide transport in via proton symport (periplasm)
   N-Acetyl-D-glucosamine(anhydrous)N-Acetylmuramyl-tripeptide [periplasm] + H+ [periplasm] => N-Acetyl-D-glucosamine(anhydrous)N-Acetylmuramyl-tripeptide [cytosol] + H+ [cytosol]

31. Murein lytic transglycosylase (murein3p3p) (periplasm)
   Two linked disacharide tripeptide murein units (uncrosslinked, middle of chain) => 2 N-Acetyl-D-glucosamine(anhydrous)N-Acetylmuramyl-tripeptide  (periplasm)
   Genes: WP_031528637.1

Subsystem: Murein Recycling